Proline biosynthesis in Jannaschia CCS1

Genome GCF_000013565.1 (Alphaproteobacteria); 4 of 4 orthologous groups present.

- ProB, Glutamate 5-kinase (COG0263; EC 2.7.2.11): JANN_RS11560 (WP_011455405.1, 368 aa)
  L-glutamate + ATP = L-glutamyl 5-phosphate + ADP
- ProA, Gamma-glutamyl phosphate reductase (COG0014; EC 1.2.1.41): JANN_RS11565 (WP_011455406.1, 422 aa)
  L-glutamate 5-semialdehyde + phosphate + NADP(+) = L-glutamyl 5-phosphate + NADPH + H(+)
- ProC, Pyrroline-5-carboxylate reductase (COG0345; EC 1.5.1.2): JANN_RS16865 (WP_011456447.1, 269 aa)
  (1) L-proline + NAD(+) = (S)-1-pyrroline-5-carboxylate + NADH + 2 H(+). (2) L-proline + NADP(+) = (S)-1-pyrroline-5-carboxylate + NADPH + 2 H(+)
- OCDMu, Ornithine cyclodeaminase (COG2423; EC 4.3.1.12): JANN_RS00275 (WP_011453180.1, 301 aa), JANN_RS07760 (WP_044007385.1, 311 aa), JANN_RS13220 (WP_011455726.1, 321 aa)
  L-ornithine = L-proline + NH4(+)
